A KEGG organism pathway
Organism: Paenibacillus macerans (Prokaryotes > Bacteria > Bacilli > Paenibacillus)
Genes are placed on KEGG's reference pathway by orthology. The organism may not use every step.
Only part of this genome's gene assignments is listed here.

## Genes
* ligA (LMZ02_01510): NAD-dependent DNA ligase LigA [K01972; EC 6.5.1.2]
* polA (LMZ02_15235): DNA polymerase I [K02335; EC 2.7.7.7]
* LMZ02_28960: AAA family ATPase [K03657; EC 5.6.2.4]
* uvrA (LMZ02_01710): excinuclease ABC subunit A [K03701]
* uvrB (LMZ02_01715): excinuclease ABC subunit B [K03702]
* mfd (LMZ02_05735): transcription-repair coupling factor (superfamily II helicase) [K03723; EC 5.6.2.4]

Name of this pathway: Nucleotide excision repair - Paenibacillus macerans
KEGG pathway pmae03420
Class: Genetic Information Processing > Replication and repair

Nucleotide excision repair (NER) is a mechanism to recognize and repair bulky DNA damage caused by compounds, environmental carcinogens, and exposure to UV-light. In humans hereditary defects in the NER pathway are linked to at least three diseases: xeroderma pigmentosum (XP), Cockayne syndrome (CS), and trichothiodystrophy (TTD). The repair of damaged DNA involves at least 30 polypeptides within two different sub-pathways of NER known as transcription-coupled repair (TCR-NER) and global genome repair (GGR-NER). TCR refers to the expedited repair of lesions located in the actively transcribed strand of genes by RNA polymerase II (RNAP II). In GGR-NER the first step of damage recognition involves XPC-hHR23B complex together with XPE complex (in prokaryotes, uvrAB complex). The following steps of GGR-NER and TCR-NER are similar.
